One subsystem of EMBL GEMs Bacillus weihaiensis Alg07, a genome-scale metabolic model of Bacillus weihaiensis Alg07: 11 reactions and 6 genes.
The model file names no subsystems; reactions are grouped by the subsystem or pathway that their identifiers have in BiGG, VMH, KEGG or MetaCyc, so a group may be only a fragment of its pathway.

1. Murein D,D-carboxypeptidase (murein5p3p) (periplasm), EC 3.4.16.4
   H2O + Two linked disacharide pentapeptide and tripeptide murein units (uncrosslinked, middle of chain) => D-Alanine + Two linked disacharide tetrapeptide and tripeptide murein units (uncrosslinked, middle of chain)  (periplasm)
   Genes: WP_072579606.1 or WP_083584451.1

2. Murein polymerizing transglycosylase
   2 Undecaprenyl-diphospho-N-acetylmuramoyl-(N-acetylglucosamine)-L-ala-D-glu-meso-2,6-diaminopimeloyl-D-ala-D-ala [cytosol] => 2 H+ [cytosol] + 2 Undecaprenyl diphosphate [cytosol] + Two linked disacharide pentapeptide murein units (uncrosslinked, middle of chain) [periplasm]
   Genes: WP_072578118.1 or WP_072580143.1

3. Murein crosslinking transpeptidase 1A:(A2pm->D-ala) (periplasm)
   Two linked disacharide pentapeptide murein units (uncrosslinked, middle of chain) => D-Alanine + Two disacharide linked murein units, pentapeptide crosslinked tetrapeptide (A2pm->D-ala) (middle of chain)  (periplasm)
   Genes: WP_072579091.1 or WP_072580447.1

4. Murein D,D-carboxypeptidase (murein5px4p) (periplasm), EC 3.4.16.4
   H2O + Two disacharide linked murein units, pentapeptide crosslinked tetrapeptide (A2pm->D-ala) (middle of chain) => D-Alanine + Two disacharide linked murein units, tetrapeptide corsslinked tetrapeptide (A2pm->D-ala) (middle of chain)  (periplasm)
   Genes: WP_072579606.1 or WP_083584451.1

5. Murein crosslinking transpeptidase 1B:(A2pm->A2pm) (periplasm)
   Two linked disacharide pentapeptide murein units (uncrosslinked, middle of chain) => D-Alanyl-D-alanine + Two disacharide linked murein units, pentapeptide corsslinked tripeptide (A2pm->A2pm) (middle of chain)  (periplasm)
   Genes: WP_072579091.1

6. Murein L,D-carboxypeptidase (murein5px3p) (periplasm), EC 3.4.17.13
   H2O + Two disacharide linked murein units, pentapeptide corsslinked tripeptide (A2pm->A2pm) (middle of chain) => D-Alanyl-D-alanine + Two disacharide linked murein units, tripeptide crosslinked tripeptide (A2pm->A2pm) (middle of chain)  (periplasm)

7. Murein D,D-carboxypeptidase (murein5p5p) (periplasm), EC 3.4.16.4
   H2O + Two linked disacharide pentapeptide murein units (uncrosslinked, middle of chain) => D-Alanine + Two linked disacharide pentapeptide and tetrapeptide murein units (uncrosslinked, middle of chain)  (periplasm)
   Genes: WP_072579606.1 or WP_083584451.1

8. Murein D,D-carboxypeptidase (murein5p4p) (periplasm), EC 3.4.16.4
   H2O + Two linked disacharide pentapeptide and tetrapeptide murein units (uncrosslinked, middle of chain) => D-Alanine + Two linked disacharide tetrapeptide murein units (uncrosslinked, middle of chain)  (periplasm)
   Genes: WP_072579606.1 or WP_083584451.1

9. Murein polymerizing transglycosylase 2 (three linked units)
   Undecaprenyl-diphospho-N-acetylmuramoyl-(N-acetylglucosamine)-L-ala-D-glu-meso-2,6-diaminopimeloyl-D-ala-D-ala [cytosol] + Two linked disacharide pentapeptide murein units (uncrosslinked, middle of chain) [periplasm] => H+ [cytosol] + Undecaprenyl diphosphate [cytosol] + Three linked disacharide pentapeptide murein units (uncrosslinked, middle of chain) [periplasm]

10. Murein crosslinking transpeptidase 1A:(A2pm->D-ala) (periplasm)
   Three linked disacharide pentapeptide murein units (uncrosslinked, middle of chain) => 2 D-Alanine + Three disacharide linked murein units (pentapeptide crosslinked tetrapeptide (A2pm->D-ala) tetrapeptide corsslinked tetrapeptide (A2pm->D-ala)) (middle of chain)  (periplasm)
   Genes: WP_072579091.1 or WP_072580447.1

11. Murein D,D-carboxypeptidase (murein5px4px4p) (periplasm), EC 3.4.16.4
   H2O + Three disacharide linked murein units (pentapeptide crosslinked tetrapeptide (A2pm->D-ala) tetrapeptide corsslinked tetrapeptide (A2pm->D-ala)) (middle of chain) => D-Alanine + Three disacharide linked murein units (tetrapeptide crosslinked tetrapeptide (A2pm->D-ala) & tetrapeptide corsslinked tetrapeptide (A2pm->D-ala)) (middle of chain)  (periplasm)
   Genes: WP_072579606.1 or WP_083584451.1

Genes: WP_072579091.1, WP_072580447.1, WP_072579606.1, WP_083584451.1, WP_072578118.1, WP_072580143.1

Subsystem: Murein Biosynthesis